Riboflavin metabolism in unclassified Ruminococcaceae (metagenomic species pangenome msp_2014)
Subsystem of Gut microbiome atlas model msp_2014, a genome-scale metabolic model of unclassified Ruminococcaceae (metagenomic species pangenome msp_2014). It holds 4 reactions.
The model file names no subsystems; reactions are grouped by the subsystem or pathway that their identifiers have in BiGG, VMH, KEGG or MetaCyc, so a group may be only a fragment of its pathway.

1. pyrimidine phosphatase, EC 3.1.3.-
   H2O + 5-Amino-6--5-phosphoribitylaminouracil => Phosphate + H+ + 4--1-D-Ribitylamino-5-aminouracil  (cytosol)

2. ATP:FMN adenylyltransferase, EC 2.7.7.2
   ATP + FMN => PPi + FAD  (cytosol)

3. Riboflavin-5-phosphate phosphohydrolase (acid optimum), EC 3.1.3.2
   H2O + FMN => Phosphate + H+ + Riboflavin  (cytosol)

4. ATP:riboflavin 5'-phosphotransferase, EC 2.7.1.26
   ATP + Riboflavin => ADP + FMN  (cytosol)